Pathway: Lysine biosynthesis - Achromobacter pestifer
KEGG pathway apes00300
Organism: Achromobacter pestifer (Prokaryotes > Bacteria > Betaproteobacteria > Achromobacter)
Genes are placed on KEGG's reference pathway by orthology. The organism may not use every step.
Class: Metabolism > Amino acid metabolism

## Lysine biosynthesis, succinyl-DAP pathway, aspartate => lysine (module M00016, complete in this genome)
1) L-Aspartate => 4-Phospho-L-aspartate. ATP + L-Aspartate <=> ADP + 4-Phospho-L-aspartate (R00480, EC 2.7.2.4). Catalysed by aspartate kinase: FOC84_23140.
2) 4-Phospho-L-aspartate => L-Aspartate 4-semialdehyde. L-Aspartate 4-semialdehyde + Orthophosphate + NADP+ <=> 4-Phospho-L-aspartate + NADPH + H+ (R02291, EC 1.2.1.11). Catalysed by aspartate-semialdehyde dehydrogenase: asd (FOC84_01730).
3) L-Aspartate 4-semialdehyde => (2S,4S)-4-Hydroxy-2,3,4,5-tetrahydrodipicolinate. L-Aspartate 4-semialdehyde + Pyruvate <=> (2S,4S)-4-Hydroxy-2,3,4,5-tetrahydrodipicolinate + H2O (R10147, EC 4.3.3.7). Catalysed by 4-hydroxy-tetrahydrodipicolinate synthase: FOC84_04925, FOC84_06930, FOC84_09020, dapA (FOC84_13610), FOC84_16420, FOC84_16950, FOC84_22825.
4) (2S,4S)-4-Hydroxy-2,3,4,5-tetrahydrodipicolinate => 2,3,4,5-Tetrahydrodipicolinate. 2,3,4,5-Tetrahydrodipicolinate + NAD+ + H2O <=> (2S,4S)-4-Hydroxy-2,3,4,5-tetrahydrodipicolinate + NADH + H+ (R04198, EC 1.17.1.8). Catalysed by 4-hydroxy-tetrahydrodipicolinate reductase: dapB (FOC84_07055). Alternatively: 2,3,4,5-Tetrahydrodipicolinate + NADP+ + H2O <=> (2S,4S)-4-Hydroxy-2,3,4,5-tetrahydrodipicolinate + NADPH + H+ (R04199, EC 1.17.1.8). Catalysed by 4-hydroxy-tetrahydrodipicolinate reductase: dapB.
5) 2,3,4,5-Tetrahydrodipicolinate => N-Succinyl-2-L-amino-6-oxoheptanedioate. Succinyl-CoA + 2,3,4,5-Tetrahydrodipicolinate + H2O <=> CoA + N-Succinyl-2-L-amino-6-oxoheptanedioate (R04365, EC 2.3.1.117). Catalysed by 2,3,4,5-tetrahydropyridine-2,6-dicarboxylate N-succinyltransferase: dapD (FOC84_10890), dapD (FOC84_25550).
6) N-Succinyl-2-L-amino-6-oxoheptanedioate <=> N-Succinyl-LL-2,6-diaminoheptanedioate. N-Succinyl-LL-2,6-diaminoheptanedioate + 2-Oxoglutarate <=> N-Succinyl-2-L-amino-6-oxoheptanedioate + L-Glutamate (R04475, EC 2.6.1.17). Catalysed by acetylornithine/N-succinyldiaminopimelate aminotransferase: FOC84_02685, FOC84_12430; N-succinyldiaminopimelate aminotransferase: FOC84_25555.
7) N-Succinyl-LL-2,6-diaminoheptanedioate => LL-2,6-Diaminoheptanedioate. N-Succinyl-LL-2,6-diaminoheptanedioate + H2O <=> Succinate + LL-2,6-Diaminoheptanedioate (R02734, EC 3.5.1.18). Catalysed by succinyl-diaminopimelate desuccinylase: FOC84_04395, dapE (FOC84_25545).
8) LL-2,6-Diaminoheptanedioate <=> meso-2,6-Diaminoheptanedioate (R02735, EC 5.1.1.7). Catalysed by diaminopimelate epimerase: dapF (FOC84_13980).
9) meso-2,6-Diaminoheptanedioate => L-Lysine. meso-2,6-Diaminoheptanedioate <=> L-Lysine + CO2 (R00451, EC 4.1.1.20). Catalysed by diaminopimelate decarboxylase: lysA (FOC84_13475), lysA (FOC84_25110).

## Further reactions
  2-Oxoadipate <=> L-2-Aminoadipate. L-2-Aminoadipate + 2-Oxoglutarate <=> 2-Oxoadipate + L-Glutamate (R01939, EC 2.6.1.39). Catalysed by 2-aminoadipate transaminase: FOC84_13600, FOC84_14610.
  meso-2,6-Diaminoheptanedioate => UDP-N-acetylmuramoyl-L-alanyl-gamma-D-glutamyl-meso-2,6-diaminopimelate. ATP + UDP-N-acetylmuramoyl-L-alanyl-D-glutamate + meso-2,6-Diaminoheptanedioate <=> ADP + Orthophosphate + UDP-N-acetylmuramoyl-L-alanyl-gamma-D-glutamyl-meso-2,6-diaminopimelate (R02788, EC 6.3.2.13). Catalysed by MurE/MurF fusion protein: murF (FOC84_08440).
  UDP-N-acetylmuramoyl-L-alanyl-gamma-D-glutamyl-meso-2,6-diaminopimelate => UDP-N-acetylmuramoyl-L-alanyl-D-glutamyl-6-carboxy-L-lysyl-D-alanyl-D-alanine. ATP + UDP-N-acetylmuramoyl-L-alanyl-gamma-D-glutamyl-meso-2,6-diaminopimelate + D-Alanyl-D-alanine <=> ADP + Orthophosphate + UDP-N-acetylmuramoyl-L-alanyl-D-glutamyl-6-carboxy-L-lysyl-D-alanyl-D-alanine (R04617, EC 6.3.2.10). Catalysed by MurE/MurF fusion protein: murF.
  L-Homoserine <=> L-Aspartate 4-semialdehyde. L-Homoserine + NAD+ <=> L-Aspartate 4-semialdehyde + NADH + H+ (R01773, EC 1.1.1.3). Catalysed by homoserine dehydrogenase: FOC84_03065.
  L-Homoserine <=> L-Aspartate 4-semialdehyde. L-Homoserine + NADP+ <=> L-Aspartate 4-semialdehyde + NADPH + H+ (R01775, EC 1.1.1.3). Catalysed by homoserine dehydrogenase: FOC84_03065.

## Other genes on the map
  FOC84_30770: dihydrodipicolinate synthase family protein [K21062; EC 3.5.4.22]

## Modules complete in this genome
  Lysine biosynthesis, succinyl-DAP pathway, aspartate => lysine (M00016)
